Organism: Geotrichum candidum. Proteins placed by automatic annotation (unreviewed entries).

Member: succinate-semialdehyde dehydrogenase (NAD(+)) (EC 1.2.1.24); succinate-semialdehyde dehydrogenase [NAD(P)(+)] (EC 1.2.1.16); succinate-semialdehyde dehydrogenase (NADP(+)) (EC 1.2.1.79). Genes: BN980_GECA01s11296g (A0A0J9X3P0)
  succinate semialdehyde + NAD(+) + H2O = succinate + NADH + 2 H(+) [RHEA:13217]
  succinate semialdehyde + NADP(+) + H2O = succinate + NADPH + 2 H(+) [RHEA:13213]

Pathway: 4-aminobutanoate degradation (amino-acid degradation) in Geotrichum candidum.
